# Cell cycle organisation > cytokinesis > endoplasmic reticulum (ER) reorganisation > ER-associated protein (Reticulon)

Organism: Zostera marina
Source: MapMan bin assignment (PLAZA 5.0)

Genes assigned to this bin (9):
Zosma01g09420, Zosma01g40960, Zosma02g03260, Zosma03g01220, Zosma03g14230, Zosma03g23960, Zosma03g37120, Zosma05g03640, Zosma06g06650

Identifier: 13.4.5.1
Parent bin: Cell cycle organisation > cytokinesis > endoplasmic reticulum (ER) reorganisation
